Peptidoglycan biosynthesis - Brachybacterium halotolerans subsp. kimchii
KEGG pathway bhh00550
Organism: Brachybacterium halotolerans subsp. kimchii (Prokaryotes > Bacteria > Actinomycetota > Brachybacterium)
The steps and any description are KEGG's general ones. This genome's genes are matched to them by orthology.
Class: Metabolism > Glycan biosynthesis and metabolism

## Reactions
UDP-N-acetyl-alpha-D-glucosamine => UDP-N-acetyl-3-(1-carboxyvinyl)-D-glucosamine. Phosphoenolpyruvate + UDP-N-acetyl-alpha-D-glucosamine <=> UDP-N-acetyl-3-(1-carboxyvinyl)-D-glucosamine + Orthophosphate (R00660, EC 2.5.1.7). Catalysed by UDP-N-acetylglucosamine 1-carboxyvinyltransferase: murA (Bra3105_01170), Bra3105_11955.
UDP-N-acetyl-3-(1-carboxyvinyl)-D-glucosamine => UDP-N-acetylmuramate. UDP-N-acetylmuramate + NAD+ <=> UDP-N-acetyl-3-(1-carboxyvinyl)-D-glucosamine + NADH + H+ (R03191, EC 1.3.1.98). Catalysed by UDP-N-acetylmuramate dehydrogenase: Bra3105_17070.
UDP-N-acetylmuramate => UDP-N-acetylmuramoyl-L-alanine. ATP + UDP-N-acetylmuramate + L-Alanine <=> ADP + Orthophosphate + UDP-N-acetylmuramoyl-L-alanine (R03193, EC 6.3.2.8). Catalysed by UDP-N-acetylmuramate--alanine ligase: murC (Bra3105_04885).
UDP-N-acetylmuramoyl-L-alanine => UDP-N-acetylmuramoyl-L-alanyl-D-glutamate. ATP + UDP-N-acetylmuramoyl-L-alanine + D-Glutamate <=> ADP + Orthophosphate + UDP-N-acetylmuramoyl-L-alanyl-D-glutamate (R02783, EC 6.3.2.9). Catalysed by UDP-N-acetylmuramoylalanine--D-glutamate ligase: murD (Bra3105_04900).
UDP-N-acetylmuramoyl-L-alanyl-gamma-D-glutamyl-L-lysine + D-Alanyl-D-alanine => UDPMurNAc(oyl-L-Ala-D-gamma-Glu-L-Lys-D-Ala-D-Ala). ATP + UDP-N-acetylmuramoyl-L-alanyl-gamma-D-glutamyl-L-lysine + D-Alanyl-D-alanine <=> ADP + Orthophosphate + UDPMurNAc(oyl-L-Ala-D-gamma-Glu-L-Lys-D-Ala-D-Ala) (R04573, EC 6.3.2.10). Catalysed by UDP-N-acetylmuramoyl-tripeptide--D-alanyl-D-alanine ligase: Bra3105_04910.
UDPMurNAc(oyl-L-Ala-D-gamma-Glu-L-Lys-D-Ala-D-Ala) + di-trans,poly-cis-Undecaprenyl phosphate => MurAc(oyl-L-Ala-D-gamma-Glu-L-Lys-D-Ala-D-Ala)-diphospho-undecaprenol. UDPMurNAc(oyl-L-Ala-D-gamma-Glu-L-Lys-D-Ala-D-Ala) + di-trans,poly-cis-Undecaprenyl phosphate <=> UMP + MurAc(oyl-L-Ala-D-gamma-Glu-L-Lys-D-Ala-D-Ala)-diphospho-undecaprenol (R05629, EC 2.7.8.13). Catalysed by phospho-N-acetylmuramoyl-pentapeptide-transferase: mraY (Bra3105_04905), mraY (Bra3105_10310).
MurAc(oyl-L-Ala-D-gamma-Glu-L-Lys-D-Ala-D-Ala)-diphospho-undecaprenol => Undecaprenyl-diphospho-N-acetylmuramoyl-(N-acetylglucosamine)-L-alanyl-gamma-D-glutamyl-L-lysyl-D-alanyl-D-alanine. MurAc(oyl-L-Ala-D-gamma-Glu-L-Lys-D-Ala-D-Ala)-diphospho-undecaprenol + UDP-N-acetyl-alpha-D-glucosamine <=> Undecaprenyl-diphospho-N-acetylmuramoyl-(N-acetylglucosamine)-L-alanyl-gamma-D-glutamyl-L-lysyl-D-alanyl-D-alanine + UDP (R05662, EC 2.4.1.227). Catalysed by UDP-N-acetylglucosamine--N-acetylmuramyl-(pentapeptide) pyrophosphoryl-undecaprenol N-acetylglucosamine transferase: murG (Bra3105_04890).
Undecaprenyl-diphospho-N-acetylmuramoyl-(N-acetylglucosamine)-L-alanyl-gamma-D-glutamyl-L-lysyl-D-alanyl-D-alanine => Undecaprenyl-diphospho-N-acetylmuramoyl-(N-acetylglucosamine)-L-alanyl-D-isoglutaminyl-L-lysyl-D-alanyl-D-alanine. ATP + Undecaprenyl-diphospho-N-acetylmuramoyl-(N-acetylglucosamine)-L-alanyl-gamma-D-glutamyl-L-lysyl-D-alanyl-D-alanine + Ammonia <=> ADP + Orthophosphate + Undecaprenyl-diphospho-N-acetylmuramoyl-(N-acetylglucosamine)-L-alanyl-D-isoglutaminyl-L-lysyl-D-alanyl-D-alanine (R05030, EC 6.3.5.13). Catalysed by lipid II isoglutaminyl synthase (glutamine-hydrolysing): Bra3105_05100; lipid II isoglutaminyl synthase (glutamine-hydrolysing): Bra3105_05105.
UDP-N-acetylmuramoyl-L-alanyl-D-glutamate => UDP-N-acetylmuramoyl-L-alanyl-gamma-D-glutamyl-meso-2,6-diaminopimelate. ATP + UDP-N-acetylmuramoyl-L-alanyl-D-glutamate + meso-2,6-Diaminoheptanedioate <=> ADP + Orthophosphate + UDP-N-acetylmuramoyl-L-alanyl-gamma-D-glutamyl-meso-2,6-diaminopimelate (R02788, EC 6.3.2.13). Catalysed by UDP-N-acetylmuramoyl-L-alanyl-D-glutamate--2,6-diaminopimelate ligase: Bra3105_04915.
UDP-N-acetylmuramoyl-L-alanyl-gamma-D-glutamyl-meso-2,6-diaminopimelate + D-Alanyl-D-alanine => UDP-N-acetylmuramoyl-L-alanyl-D-glutamyl-6-carboxy-L-lysyl-D-alanyl-D-alanine. ATP + UDP-N-acetylmuramoyl-L-alanyl-gamma-D-glutamyl-meso-2,6-diaminopimelate + D-Alanyl-D-alanine <=> ADP + Orthophosphate + UDP-N-acetylmuramoyl-L-alanyl-D-glutamyl-6-carboxy-L-lysyl-D-alanyl-D-alanine (R04617, EC 6.3.2.10). Catalysed by UDP-N-acetylmuramoyl-tripeptide--D-alanyl-D-alanine ligase: Bra3105_04910.
UDP-N-acetylmuramoyl-L-alanyl-D-glutamyl-6-carboxy-L-lysyl-D-alanyl-D-alanine + di-trans,poly-cis-Undecaprenyl phosphate => Undecaprenyl-diphospho-N-acetylmuramoyl-L-alanyl-D-glutamyl-meso-2,6-diaminopimeloyl-D-alanyl-D-alanine. UDP-N-acetylmuramoyl-L-alanyl-D-glutamyl-6-carboxy-L-lysyl-D-alanyl-D-alanine + di-trans,poly-cis-Undecaprenyl phosphate <=> UMP + Undecaprenyl-diphospho-N-acetylmuramoyl-L-alanyl-D-glutamyl-meso-2,6-diaminopimeloyl-D-alanyl-D-alanine (R05630, EC 2.7.8.13). Catalysed by phospho-N-acetylmuramoyl-pentapeptide-transferase: mraY.
Undecaprenyl-diphospho-N-acetylmuramoyl-L-alanyl-D-glutamyl-meso-2,6-diaminopimeloyl-D-alanyl-D-alanine => Undecaprenyl-diphospho-N-acetylmuramoyl-(N-acetylglucosamine)-L-alanyl-D-glutamyl-meso-2,6-diaminopimeloyl-D-alanyl-D-alanine. Undecaprenyl-diphospho-N-acetylmuramoyl-L-alanyl-D-glutamyl-meso-2,6-diaminopimeloyl-D-alanyl-D-alanine + UDP-N-acetyl-alpha-D-glucosamine <=> Undecaprenyl-diphospho-N-acetylmuramoyl-(N-acetylglucosamine)-L-alanyl-D-glutamyl-meso-2,6-diaminopimeloyl-D-alanyl-D-alanine + UDP (R05032, EC 2.4.1.227). Catalysed by UDP-N-acetylglucosamine--N-acetylmuramyl-(pentapeptide) pyrophosphoryl-undecaprenol N-acetylglucosamine transferase: murG.
UDP-N-acetyl-3-(1-carboxyvinyl)-D-glucosamine => UDP-N-acetylmuramate. UDP-N-acetylmuramate + NADP+ <=> UDP-N-acetyl-3-(1-carboxyvinyl)-D-glucosamine + NADPH + H+ (R03192, EC 1.3.1.98). Catalysed by UDP-N-acetylmuramate dehydrogenase: Bra3105_17070.
D-Alanine <=> D-Alanyl-D-alanine. ATP + 2 D-Alanine <=> ADP + Orthophosphate + D-Alanyl-D-alanine (R01150, EC 6.3.2.4). Catalysed by D-alanine-D-alanine ligase: Bra3105_01185.
trans,trans-Farnesyl diphosphate => di-trans,poly-cis-Undecaprenyl diphosphate. trans,trans-Farnesyl diphosphate + 8 Isopentenyl diphosphate <=> di-trans,poly-cis-Undecaprenyl diphosphate + 8 Diphosphate (R06447, EC 2.5.1.31). Catalysed by undecaprenyl diphosphate synthase: Bra3105_01805.
di-trans,poly-cis-Undecaprenyl diphosphate => di-trans,poly-cis-Undecaprenyl phosphate. di-trans,poly-cis-Undecaprenyl diphosphate + H2O <=> di-trans,poly-cis-Undecaprenyl phosphate + Orthophosphate (R05627, EC 3.6.1.27). Catalysed by undecaprenyl-diphosphatase: Bra3105_02185, Bra3105_09905.

## Other genes on the map
Bra3105_14690: penicillin-binding protein 2 [K05364]
